Valine, leucine and isoleucine degradation - Aedoeadaptatus ivorii
KEGG pathway piv00280
Organism: Aedoeadaptatus ivorii (Prokaryotes > Bacteria > other Bacillota > Aedoeadaptatus)
Derived from the reference map by orthology, which does not show that the pathway is active here.
Class: Metabolism > Amino acid metabolism

[Reactions]
* (S)-2-Methylbutanoyl-CoA => 2-Methylbut-2-enoyl-CoA. (S)-2-Methylbutanoyl-CoA + Acceptor <=> 2-Methylbut-2-enoyl-CoA + Reduced acceptor (R03172, EC 1.3.8.1). Catalysed by butyryl-CoA dehydrogenase: NCTC13079_01051.
* Acetyl-CoA <=> Acetoacetyl-CoA. 2 Acetyl-CoA <=> CoA + Acetoacetyl-CoA (R00238, EC 2.3.1.9). Catalysed by acetyl-CoA C-acetyltransferase: thlA (NCTC13079_01505).
* 2-Methylpropanoyl-CoA => 2-Methylprop-2-enoyl-CoA. 2-Methylpropanoyl-CoA + Acceptor <=> 2-Methylprop-2-enoyl-CoA + Reduced acceptor (R02661, EC 1.3.8.1). Catalysed by butyryl-CoA dehydrogenase: NCTC13079_01051.
* (S)-Methylmalonate semialdehyde => Methylmalonate. (S)-Methylmalonate semialdehyde + NAD+ + H2O <=> Methylmalonate + NADH + H+ (R03869, EC 1.2.1.3). Catalysed by aldehyde dehydrogenase (NAD+): NCTC13079_00017.
